Organism: Zoysia pacifica
Source: PlantRegMap (part 2 of 4)

Genes with the motif in their promoter, continued:
Zpz_sc00345.1.g00020.1.sm.mk, Zpz_sc00345.1.g00240.1.sm.mk, Zpz_sc00346.1.g00260.1.sm.mk, Zpz_sc00347.1.g00090.1.am.mk, Zpz_sc00347.1.g00160.1.am.mk, Zpz_sc00347.1.g00270.1.am.mk, Zpz_sc00347.1.g00290.1.sm.mkhc, Zpz_sc00347.1.g00300.1.am.mkhc, Zpz_sc00348.1.g00070.1.am.mk, Zpz_sc00348.1.g00170.1.am.mk, Zpz_sc00349.1.g00070.1.am.mk, Zpz_sc00349.1.g00120.1.am.mk, Zpz_sc00349.1.g00170.1.sm.mk, Zpz_sc00349.1.g00290.1.sm.mk, Zpz_sc00350.1.g00030.1.am.mk, Zpz_sc00350.1.g00040.1.am.mk, Zpz_sc00352.1.g00070.1.am.mk, Zpz_sc00352.1.g00100.1.sm.mkhc, Zpz_sc00352.1.g00220.1.am.mkhc, Zpz_sc00353.1.g00170.1.am.mk, Zpz_sc00355.1.g00260.1.am.mk, Zpz_sc00356.1.g00320.1.sm.mkhc, Zpz_sc00356.1.g00370.1.sm.mk, Zpz_sc00357.1.g00350.1.sm.mkhc, Zpz_sc00358.1.g00350.1.am.mkhc,
Zpz_sc00360.1.g00060.1.am.mkhc, Zpz_sc00360.1.g00360.1.sm.mk, Zpz_sc00361.1.g00100.1.am.mk, Zpz_sc00361.1.g00120.1.sm.mkhc, Zpz_sc00361.1.g00160.1.sm.mk, Zpz_sc00362.1.g00010.1.sm.mkhc, Zpz_sc00362.1.g00170.1.am.mk, Zpz_sc00363.1.g00030.1.am.mk, Zpz_sc00363.1.g00150.1.sm.mkhc, Zpz_sc00363.1.g00210.1.sm.mk, Zpz_sc00363.1.g00350.1.am.mk, Zpz_sc00364.1.g00060.1.sm.mk, Zpz_sc00364.1.g00190.1.es.mkhc, Zpz_sc00365.1.g00290.1.am.mk, Zpz_sc00365.1.g00420.1.am.mk, Zpz_sc00366.1.g00050.1.am.mk, Zpz_sc00366.1.g00360.1.am.mkhc, Zpz_sc00366.1.g00380.1.sm.mkhc, Zpz_sc00368.1.g00130.1.am.mk, Zpz_sc00368.1.g00140.1.sm.mk, Zpz_sc00368.1.g00150.1.am.mk, Zpz_sc00368.1.g00220.1.am.mk, Zpz_sc00368.1.g00240.1.sm.mkhc, Zpz_sc00369.1.g00040.1.am.mk, Zpz_sc00370.1.g00030.1.sm.mk,
Zpz_sc00370.1.g00240.1.am.mk, Zpz_sc00370.1.g00350.1.am.mk, Zpz_sc00370.1.g00380.1.am.mk, Zpz_sc00371.1.g00130.1.sm.mkhc, Zpz_sc00371.1.g00260.1.sm.mkhc, Zpz_sc00372.1.g00080.1.sm.mkhc, Zpz_sc00373.1.g00170.1.sm.mk, Zpz_sc00375.1.g00420.1.am.mk, Zpz_sc00375.1.g00460.1.am.mk, Zpz_sc00377.1.g00040.1.sm.mk, Zpz_sc00377.1.g00190.1.sm.mk, Zpz_sc00377.1.g00200.1.am.mk, Zpz_sc00378.1.g00030.1.am.mkhc, Zpz_sc00378.1.g00070.1.sm.mkhc, Zpz_sc00378.1.g00090.1.sm.mk, Zpz_sc00378.1.g00100.1.am.mk, Zpz_sc00379.1.g00250.1.am.mk, Zpz_sc00379.1.g00360.1.am.mk, Zpz_sc00380.1.g00120.1.am.mkhc, Zpz_sc00380.1.g00170.1.am.mk, Zpz_sc00381.1.g00080.1.sm.mkhc, Zpz_sc00381.1.g00200.1.am.mkhc, Zpz_sc00381.1.g00350.1.sm.mkhc, Zpz_sc00382.1.g00210.1.sm.mk, Zpz_sc00382.1.g00440.1.sm.mk,
Zpz_sc00385.1.g00150.1.am.mk, Zpz_sc00386.1.g00180.1.sm.mk, Zpz_sc00387.1.g00010.1.sm.mk, Zpz_sc00387.1.g00130.1.am.mk, Zpz_sc00389.1.g00050.1.am.mk, Zpz_sc00389.1.g00070.1.sm.mk, Zpz_sc00389.1.g00290.1.am.mk, Zpz_sc00390.1.g00040.1.sm.mk, Zpz_sc00391.1.g00030.1.am.mk, Zpz_sc00391.1.g00040.1.am.mk, Zpz_sc00392.1.g00160.1.am.mk, Zpz_sc00393.1.g00060.1.am.mk, Zpz_sc00393.1.g00200.1.sm.mk, Zpz_sc00395.1.g00040.1.am.mk, Zpz_sc00395.1.g00100.1.sm.mkhc, Zpz_sc00396.1.g00030.1.am.mk, Zpz_sc00397.1.g00220.1.am.mk, Zpz_sc00398.1.g00060.1.sm.mkhc, Zpz_sc00398.1.g00180.1.sm.mk, Zpz_sc00398.1.g00190.1.sm.mk, Zpz_sc00399.1.g00050.1.am.mk, Zpz_sc00400.1.g00180.1.sm.mkhc, Zpz_sc00401.1.g00020.1.sm.mk, Zpz_sc00403.1.g00270.1.am.mk, Zpz_sc00403.1.g00380.1.am.mkhc,
Zpz_sc00403.1.g00390.1.am.mk, Zpz_sc00404.1.g00110.1.am.mk, Zpz_sc00405.1.g00110.1.am.mk, Zpz_sc00406.1.g00300.1.sm.mkhc, Zpz_sc00407.1.g00040.1.sm.mk, Zpz_sc00407.1.g00200.1.sm.mkhc, Zpz_sc00410.1.g00070.1.am.mk, Zpz_sc00411.1.g00120.1.sm.mk, Zpz_sc00411.1.g00230.1.sm.mkhc, Zpz_sc00412.1.g00360.1.sm.mkhc, Zpz_sc00413.1.g00080.1.am.mk, Zpz_sc00413.1.g00120.1.sm.mk, Zpz_sc00414.1.g00040.1.am.mk, Zpz_sc00414.1.g00060.1.sm.mk, Zpz_sc00414.1.g00410.1.am.mk, Zpz_sc00417.1.g00190.1.am.mk, Zpz_sc00419.1.g00230.1.sm.mkhc, Zpz_sc00419.1.g00290.1.sm.mk, Zpz_sc00421.1.g00160.1.am.mk, Zpz_sc00422.1.g00270.1.es.mkhc, Zpz_sc00423.1.g00080.1.sm.mk, Zpz_sc00424.1.g00060.1.sm.mk, Zpz_sc00424.1.g00120.1.am.mk, Zpz_sc00425.1.g00090.1.am.mk, Zpz_sc00425.1.g00240.1.am.mk,
Zpz_sc00426.1.g00160.1.sm.mkhc, Zpz_sc00426.1.g00350.1.sm.mk, Zpz_sc00428.1.g00020.1.sm.mkhc, Zpz_sc00429.1.g00040.1.sm.mkhc, Zpz_sc00430.1.g00050.1.am.mk, Zpz_sc00430.1.g00070.1.am.mk, Zpz_sc00433.1.g00050.1.sm.mkhc, Zpz_sc00433.1.g00070.1.am.mk, Zpz_sc00434.1.g00060.1.sm.mkhc, Zpz_sc00435.1.g00240.1.am.mk, Zpz_sc00436.1.g00030.1.am.mkhc, Zpz_sc00436.1.g00070.1.am.mk, Zpz_sc00437.1.g00030.1.am.mk, Zpz_sc00437.1.g00180.1.am.mk, Zpz_sc00438.1.g00020.1.sm.mk, Zpz_sc00438.1.g00050.1.am.mk, Zpz_sc00438.1.g00150.1.sm.mkhc, Zpz_sc00438.1.g00220.1.am.mk, Zpz_sc00439.1.g00180.1.sm.mkhc, Zpz_sc00440.1.g00260.1.am.mk, Zpz_sc00441.1.g00060.1.sm.mkhc, Zpz_sc00441.1.g00090.1.am.mk, Zpz_sc00444.1.g00180.1.am.mk, Zpz_sc00444.1.g00260.1.sm.mkhc, Zpz_sc00448.1.g00130.1.sm.mkhc,
Zpz_sc00448.1.g00290.1.am.mk, Zpz_sc00448.1.g00310.1.am.mk, Zpz_sc00449.1.g00070.1.sm.mkhc, Zpz_sc00450.1.g00110.1.am.mk, Zpz_sc00452.1.g00180.1.sm.mkhc, Zpz_sc00452.1.g00230.1.am.mk, Zpz_sc00454.1.g00140.1.sm.mkhc, Zpz_sc00455.1.g00040.1.sm.mk, Zpz_sc00455.1.g00050.1.am.mk, Zpz_sc00458.1.g00180.1.am.mk, Zpz_sc00459.1.g00200.1.am.mk, Zpz_sc00460.1.g00110.1.am.mk, Zpz_sc00461.1.g00100.1.am.mk, Zpz_sc00462.1.g00110.1.es.mkhc, Zpz_sc00462.1.g00120.1.am.mk, Zpz_sc00465.1.g00020.1.am.mk, Zpz_sc00465.1.g00140.1.sm.mkhc, Zpz_sc00466.1.g00090.1.sm.mk, Zpz_sc00466.1.g00140.1.sm.mkhc, Zpz_sc00466.1.g00340.1.sm.mk, Zpz_sc00467.1.g00070.1.am.mk, Zpz_sc00468.1.g00010.1.sm.mk, Zpz_sc00470.1.g00070.1.am.mk, Zpz_sc00470.1.g00180.1.am.mk, Zpz_sc00470.1.g00310.1.am.mkhc,
Zpz_sc00475.1.g00250.1.am.mk, Zpz_sc00477.1.g00170.1.am.mk, Zpz_sc00480.1.g00050.1.am.mk, Zpz_sc00480.1.g00170.1.am.mk, Zpz_sc00480.1.g00220.1.am.mk, Zpz_sc00480.1.g00300.1.sm.mk, Zpz_sc00480.1.g00310.1.am.mk, Zpz_sc00481.1.g00060.1.sm.mk, Zpz_sc00481.1.g00110.1.am.mk, Zpz_sc00483.1.g00050.1.sm.mk, Zpz_sc00483.1.g00110.1.sm.mk, Zpz_sc00483.1.g00140.1.sm.mk, Zpz_sc00483.1.g00250.1.am.mk, Zpz_sc00483.1.g00370.1.es.mkhc, Zpz_sc00484.1.g00040.1.am.mk, Zpz_sc00485.1.g00020.1.sm.mkhc, Zpz_sc00486.1.g00140.1.am.mk, Zpz_sc00487.1.g00030.1.am.mk, Zpz_sc00490.1.g00070.1.am.mk, Zpz_sc00491.1.g00100.1.am.mk, Zpz_sc00492.1.g00110.1.am.mk, Zpz_sc00493.1.g00050.1.am.mk, Zpz_sc00495.1.g00060.1.sm.mkhc, Zpz_sc00495.1.g00250.1.am.mk, Zpz_sc00496.1.g00060.1.sm.mk,
Zpz_sc00497.1.g00170.1.am.mk, Zpz_sc00498.1.g00090.1.am.mk, Zpz_sc00499.1.g00290.1.am.mk, Zpz_sc00500.1.g00080.1.sm.mk, Zpz_sc00501.1.g00040.1.am.mk, Zpz_sc00501.1.g00330.1.am.mk, Zpz_sc00502.1.g00160.1.am.mk, Zpz_sc00503.1.g00050.1.sm.mkhc, Zpz_sc00504.1.g00110.1.sm.mkhc, Zpz_sc00505.1.g00020.1.am.mk, Zpz_sc00505.1.g00080.1.am.mkhc, Zpz_sc00505.1.g00090.1.sm.mkhc, Zpz_sc00506.1.g00070.1.am.mk, Zpz_sc00509.1.g00030.1.sm.mk, Zpz_sc00509.1.g00040.1.sm.mk, Zpz_sc00509.1.g00050.1.am.mk, Zpz_sc00509.1.g00070.1.am.mk, Zpz_sc00509.1.g00180.1.sm.mkhc, Zpz_sc00509.1.g00350.1.am.mk, Zpz_sc00511.1.g00040.1.am.mk, Zpz_sc00511.1.g00240.1.am.mk, Zpz_sc00512.1.g00030.1.am.mk, Zpz_sc00512.1.g00150.1.am.mk, Zpz_sc00512.1.g00160.1.am.mk, Zpz_sc00512.1.g00230.1.am.mk,
Zpz_sc00515.1.g00150.1.am.mk, Zpz_sc00517.1.g00250.1.sm.mk, Zpz_sc00518.1.g00120.1.am.mk, Zpz_sc00519.1.g00010.1.sm.mk, Zpz_sc00521.1.g00330.1.sm.mkhc, Zpz_sc00521.1.g00430.1.sm.mk, Zpz_sc00523.1.g00240.1.am.mkhc, Zpz_sc00524.1.g00080.1.am.mk, Zpz_sc00524.1.g00140.1.am.mkhc, Zpz_sc00524.1.g00210.1.am.mk, Zpz_sc00526.1.g00090.1.am.mk, Zpz_sc00527.1.g00330.1.sm.mkhc, Zpz_sc00527.1.g00450.1.sm.mkhc, Zpz_sc00529.1.g00420.1.sm.mk, Zpz_sc00530.1.g00060.1.sm.mk, Zpz_sc00530.1.g00200.1.am.mk, Zpz_sc00531.1.g00040.1.am.mk, Zpz_sc00532.1.g00160.1.sm.mkhc, Zpz_sc00532.1.g00180.1.sm.mkhc, Zpz_sc00533.1.g00040.1.am.mk, Zpz_sc00533.1.g00200.1.sm.mk, Zpz_sc00533.1.g00250.1.sm.mk, Zpz_sc00534.1.g00010.1.am.mkhc, Zpz_sc00534.1.g00110.1.am.mk, Zpz_sc00534.1.g00160.1.am.mk,
Zpz_sc00535.1.g00210.1.sm.mk, Zpz_sc00535.1.g00220.1.am.mk, Zpz_sc00535.1.g00270.1.sm.mk, Zpz_sc00536.1.g00020.1.am.mk, Zpz_sc00536.1.g00030.1.sm.mkhc, Zpz_sc00536.1.g00060.1.sm.mkhc, Zpz_sc00537.1.g00110.1.sm.mk, Zpz_sc00539.1.g00010.1.sm.mk, Zpz_sc00541.1.g00070.1.sm.mk, Zpz_sc00544.1.g00090.1.am.mk, Zpz_sc00544.1.g00150.1.sm.mk, Zpz_sc00545.1.g00140.1.sm.mkhc, Zpz_sc00546.1.g00030.1.am.mk, Zpz_sc00546.1.g00290.1.sm.mkhc, Zpz_sc00547.1.g00010.1.am.mkhc, Zpz_sc00547.1.g00030.1.am.mk, Zpz_sc00547.1.g00120.1.am.mk, Zpz_sc00547.1.g00130.1.am.mk, Zpz_sc00548.1.g00080.1.am.mk, Zpz_sc00548.1.g00270.1.am.mk, Zpz_sc00549.1.g00090.1.sm.mkhc, Zpz_sc00550.1.g00270.1.am.mk, Zpz_sc00550.1.g00320.1.sm.mk, Zpz_sc00551.1.g00020.1.sm.mk, Zpz_sc00553.1.g00180.1.sm.mkhc,
Zpz_sc00553.1.g00360.1.sm.mk, Zpz_sc00555.1.g00010.1.am.mk, Zpz_sc00559.1.g00250.1.am.mk, Zpz_sc00560.1.g00020.1.am.mk, Zpz_sc00560.1.g00280.1.sm.mkhc, Zpz_sc00560.1.g00310.1.am.mk, Zpz_sc00562.1.g00020.1.am.mk, Zpz_sc00563.1.g00030.1.am.mk, Zpz_sc00563.1.g00170.1.am.mk, Zpz_sc00563.1.g00260.1.am.mk, Zpz_sc00563.1.g00280.1.am.mk, Zpz_sc00564.1.g00240.1.sm.mkhc, Zpz_sc00565.1.g00040.1.sm.mkhc, Zpz_sc00565.1.g00100.1.am.mk, Zpz_sc00565.1.g00400.1.am.mk, Zpz_sc00565.1.g00420.1.sm.mk, Zpz_sc00569.1.g00200.1.sm.mkhc, Zpz_sc00569.1.g00230.1.sm.mkhc, Zpz_sc00569.1.g00390.1.sm.mk, Zpz_sc00572.1.g00100.1.am.mk, Zpz_sc00575.1.g00020.1.am.mk, Zpz_sc00575.1.g00030.1.am.mk, Zpz_sc00576.1.g00010.1.am.mk, Zpz_sc00576.1.g00090.1.am.mk, Zpz_sc00576.1.g00220.1.sm.mkhc,
Zpz_sc00578.1.g00080.1.sm.mkhc, Zpz_sc00579.1.g00060.1.am.mk, Zpz_sc00579.1.g00240.1.am.mk, Zpz_sc00581.1.g00220.1.am.mkhc, Zpz_sc00584.1.g00010.1.sm.mkhc, Zpz_sc00584.1.g00240.1.am.mk, Zpz_sc00585.1.g00030.1.sm.mkhc, Zpz_sc00585.1.g00250.1.sm.mkhc, Zpz_sc00586.1.g00060.1.sm.mkhc, Zpz_sc00586.1.g00070.1.sm.mkhc, Zpz_sc00586.1.g00230.1.sm.mkhc, Zpz_sc00588.1.g00370.1.sm.mkhc, Zpz_sc00590.1.g00140.1.sm.mkhc, Zpz_sc00591.1.g00060.1.am.mkhc, Zpz_sc00591.1.g00140.1.am.mk, Zpz_sc00591.1.g00170.1.sm.mkhc, Zpz_sc00591.1.g00230.1.am.mk, Zpz_sc00591.1.g00240.1.sm.mk, Zpz_sc00593.1.g00070.1.sm.mk, Zpz_sc00593.1.g00100.1.am.mk, Zpz_sc00595.1.g00160.1.sm.mk, Zpz_sc00595.1.g00170.1.am.mk, Zpz_sc00596.1.g00180.1.sm.mkhc, Zpz_sc00597.1.g00100.1.am.mk, Zpz_sc00598.1.g00190.1.am.mk,
Zpz_sc00598.1.g00210.1.am.mk, Zpz_sc00600.1.g00130.1.am.mk, Zpz_sc00603.1.g00170.1.sm.mk, Zpz_sc00605.1.g00060.1.am.mk, Zpz_sc00606.1.g00280.1.sm.mkhc, Zpz_sc00607.1.g00140.1.sm.mkhc, Zpz_sc00607.1.g00230.1.es.mkhc, Zpz_sc00609.1.g00140.1.am.mk, Zpz_sc00610.1.g00070.1.am.mk, Zpz_sc00610.1.g00080.1.am.mk, Zpz_sc00610.1.g00250.1.am.mk, Zpz_sc00610.1.g00260.1.am.mk, Zpz_sc00613.1.g00050.1.sm.mk, Zpz_sc00615.1.g00050.1.sm.mk, Zpz_sc00615.1.g00170.1.sm.mkhc, Zpz_sc00616.1.g00010.1.sm.mk, Zpz_sc00617.1.g00100.1.am.mk, Zpz_sc00618.1.g00060.1.am.mk, Zpz_sc00620.1.g00100.1.sm.mk, Zpz_sc00620.1.g00200.1.am.mk, Zpz_sc00620.1.g00280.1.sm.mk, Zpz_sc00622.1.g00080.1.am.mk, Zpz_sc00622.1.g00180.1.sm.mkhc, Zpz_sc00625.1.g00040.1.am.mk, Zpz_sc00626.1.g00150.1.am.mk,
Zpz_sc00628.1.g00040.1.am.mk, Zpz_sc00628.1.g00050.1.am.mk, Zpz_sc00628.1.g00240.1.sm.mkhc, Zpz_sc00628.1.g00250.1.sm.mkhc, Zpz_sc00629.1.g00010.1.sm.mkhc, Zpz_sc00629.1.g00060.1.am.mk, Zpz_sc00632.1.g00150.1.es.mkhc, Zpz_sc00632.1.g00300.1.sm.mkhc, Zpz_sc00635.1.g00270.1.am.mk, Zpz_sc00636.1.g00180.1.am.mkhc, Zpz_sc00636.1.g00190.1.am.mk, Zpz_sc00636.1.g00360.1.sm.mkhc, Zpz_sc00637.1.g00050.1.am.mk, Zpz_sc00637.1.g00140.1.am.mkhc, Zpz_sc00640.1.g00070.1.am.mkhc, Zpz_sc00643.1.g00160.1.sm.mk, Zpz_sc00644.1.g00200.1.am.mkhc, Zpz_sc00644.1.g00300.1.sm.mkhc, Zpz_sc00645.1.g00190.1.am.mk, Zpz_sc00645.1.g00240.1.sm.mkhc, Zpz_sc00646.1.g00170.1.am.mk, Zpz_sc00646.1.g00240.1.am.mk, Zpz_sc00646.1.g00290.1.sm.mkhc, Zpz_sc00650.1.g00300.1.sm.mk, Zpz_sc00651.1.g00130.1.am.mk,
Zpz_sc00651.1.g00170.1.am.mk, Zpz_sc00653.1.g00140.1.sm.mk, Zpz_sc00654.1.g00220.1.am.mk, Zpz_sc00654.1.g00260.1.am.mk, Zpz_sc00657.1.g00190.1.am.mk, Zpz_sc00657.1.g00350.1.sm.mkhc, Zpz_sc00658.1.g00030.1.am.mk, Zpz_sc00659.1.g00190.1.sm.mkhc, Zpz_sc00660.1.g00200.1.am.mk, Zpz_sc00661.1.g00060.1.sm.mkhc, Zpz_sc00661.1.g00160.1.am.mk, Zpz_sc00663.1.g00110.1.am.mk, Zpz_sc00664.1.g00030.1.am.mk, Zpz_sc00665.1.g00290.1.sm.mkhc, Zpz_sc00669.1.g00090.1.sm.mk, Zpz_sc00669.1.g00130.1.am.mk, Zpz_sc00670.1.g00030.1.sm.mk, Zpz_sc00670.1.g00270.1.am.mk, Zpz_sc00673.1.g00170.1.am.mk, Zpz_sc00676.1.g00230.1.am.mk, Zpz_sc00677.1.g00020.1.am.mk, Zpz_sc00677.1.g00040.1.sm.mk, Zpz_sc00678.1.g00080.1.sm.mk, Zpz_sc00680.1.g00090.1.sm.mkhc, Zpz_sc00682.1.g00090.1.am.mk,
Zpz_sc00683.1.g00090.1.sm.mk, Zpz_sc00684.1.g00230.1.am.mk, Zpz_sc00684.1.g00250.1.am.mk, Zpz_sc00685.1.g00030.1.am.mk, Zpz_sc00686.1.g00080.1.am.mk, Zpz_sc00687.1.g00120.1.sm.mkhc, Zpz_sc00687.1.g00180.1.sm.mkhc, Zpz_sc00687.1.g00230.1.am.mkhc, Zpz_sc00690.1.g00100.1.sm.mk, Zpz_sc00690.1.g00110.1.sm.mk, Zpz_sc00694.1.g00070.1.sm.mkhc, Zpz_sc00695.1.g00050.1.sm.mk, Zpz_sc00695.1.g00230.1.am.mk, Zpz_sc00696.1.g00030.1.am.mk, Zpz_sc00697.1.g00380.1.am.mk, Zpz_sc00698.1.g00080.1.sm.mkhc, Zpz_sc00699.1.g00190.1.sm.mkhc, Zpz_sc00700.1.g00010.1.sm.mkhc, Zpz_sc00700.1.g00280.1.am.mk, Zpz_sc00702.1.g00050.1.am.mkhc, Zpz_sc00703.1.g00180.1.sm.mkhc, Zpz_sc00703.1.g00300.1.sm.mk, Zpz_sc00706.1.g00070.1.sm.mk, Zpz_sc00707.1.g00220.1.am.mk, Zpz_sc00708.1.g00020.1.sm.mkhc,
Zpz_sc00708.1.g00090.1.am.mk, Zpz_sc00708.1.g00100.1.sm.mkhc, Zpz_sc00709.1.g00130.1.sm.mkhc, Zpz_sc00710.1.g00090.1.am.mk, Zpz_sc00712.1.g00140.1.am.mk, Zpz_sc00712.1.g00250.1.am.mk, Zpz_sc00713.1.g00080.1.sm.mkhc, Zpz_sc00714.1.g00050.1.sm.mk, Zpz_sc00717.1.g00040.1.am.mkhc, Zpz_sc00718.1.g00050.1.am.mk, Zpz_sc00719.1.g00080.1.am.mk, Zpz_sc00719.1.g00150.1.am.mk, Zpz_sc00720.1.g00120.1.am.mk, Zpz_sc00721.1.g00060.1.am.mk, Zpz_sc00721.1.g00070.1.am.mkhc, Zpz_sc00722.1.g00040.1.am.mk, Zpz_sc00724.1.g00020.1.sm.mk, Zpz_sc00724.1.g00070.1.am.mk, Zpz_sc00725.1.g00160.1.sm.mk, Zpz_sc00725.1.g00250.1.sm.mkhc, Zpz_sc00726.1.g00040.1.am.mk, Zpz_sc00727.1.g00030.1.am.mk, Zpz_sc00727.1.g00040.1.am.mk, Zpz_sc00728.1.g00060.1.am.mk, Zpz_sc00730.1.g00030.1.sm.mk,
Zpz_sc00730.1.g00050.1.sm.mk, Zpz_sc00733.1.g00040.1.am.mkhc, Zpz_sc00733.1.g00080.1.sm.mk, Zpz_sc00733.1.g00120.1.sm.mk, Zpz_sc00733.1.g00230.1.am.mk, Zpz_sc00733.1.g00270.1.sm.mkhc, Zpz_sc00735.1.g00050.1.am.mk, Zpz_sc00735.1.g00160.1.am.mk, Zpz_sc00738.1.g00030.1.am.mk, Zpz_sc00738.1.g00210.1.am.mk, Zpz_sc00739.1.g00160.1.sm.mk, Zpz_sc00743.1.g00050.1.am.mk, Zpz_sc00745.1.g00150.1.am.mk, Zpz_sc00746.1.g00110.1.am.mk, Zpz_sc00746.1.g00120.1.sm.mk, Zpz_sc00747.1.g00110.1.am.mk, Zpz_sc00749.1.g00090.1.am.mk, Zpz_sc00751.1.g00060.1.am.mk, Zpz_sc00755.1.g00100.1.am.mk, Zpz_sc00756.1.g00050.1.am.mk, Zpz_sc00758.1.g00030.1.am.mk, Zpz_sc00760.1.g00080.1.am.mk, Zpz_sc00760.1.g00090.1.sm.mk, Zpz_sc00761.1.g00020.1.am.mk, Zpz_sc00762.1.g00060.1.am.mk,
Zpz_sc00764.1.g00050.1.sm.mk, Zpz_sc00764.1.g00330.1.am.mk, Zpz_sc00765.1.g00040.1.sm.mk, Zpz_sc00765.1.g00120.1.am.mk, Zpz_sc00765.1.g00130.1.am.mk, Zpz_sc00765.1.g00160.1.sm.mk, Zpz_sc00765.1.g00180.1.sm.mk, Zpz_sc00765.1.g00190.1.sm.mk, Zpz_sc00766.1.g00150.1.am.mkhc, Zpz_sc00767.1.g00120.1.am.mk, Zpz_sc00769.1.g00030.1.am.mkhc, Zpz_sc00774.1.g00050.1.am.mkhc, Zpz_sc00774.1.g00060.1.sm.mkhc, Zpz_sc00774.1.g00100.1.am.mk, Zpz_sc00774.1.g00220.1.sm.mkhc, Zpz_sc00774.1.g00230.1.am.mk, Zpz_sc00779.1.g00230.1.sm.mkhc, Zpz_sc00779.1.g00250.1.sm.mk, Zpz_sc00780.1.g00260.1.am.mk, Zpz_sc00780.1.g00330.1.am.mk, Zpz_sc00781.1.g00090.1.am.mk, Zpz_sc00782.1.g00280.1.am.mk, Zpz_sc00784.1.g00080.1.sm.mkhc, Zpz_sc00785.1.g00030.1.sm.mkhc, Zpz_sc00785.1.g00040.1.sm.mk,
Zpz_sc00787.1.g00020.1.sm.mk, Zpz_sc00787.1.g00030.1.sm.mk, Zpz_sc00787.1.g00040.1.sm.mkhc, Zpz_sc00787.1.g00060.1.es.mkhc, Zpz_sc00787.1.g00070.1.am.mkhc, Zpz_sc00788.1.g00120.1.sm.mkhc, Zpz_sc00789.1.g00040.1.sm.mk, Zpz_sc00790.1.g00070.1.am.mk, Zpz_sc00791.1.g00060.1.am.mk, Zpz_sc00791.1.g00090.1.am.mk, Zpz_sc00792.1.g00030.1.sm.mkhc, Zpz_sc00793.1.g00260.1.am.mk, Zpz_sc00794.1.g00230.1.am.mk, Zpz_sc00796.1.g00060.1.sm.mk, Zpz_sc00798.1.g00060.1.sm.mk, Zpz_sc00798.1.g00070.1.am.mk, Zpz_sc00798.1.g00090.1.sm.mk, Zpz_sc00798.1.g00270.1.am.mk, Zpz_sc00798.1.g00280.1.sm.mk, Zpz_sc00799.1.g00160.1.sm.mkhc, Zpz_sc00801.1.g00140.1.sm.mk, Zpz_sc00802.1.g00010.1.sm.mk, Zpz_sc00802.1.g00180.1.sm.mk, Zpz_sc00804.1.g00080.1.am.mk, Zpz_sc00804.1.g00090.1.sm.mkhc,
Zpz_sc00804.1.g00130.1.sm.mkhc, Zpz_sc00804.1.g00290.1.am.mkhc, Zpz_sc00804.1.g00310.1.sm.mkhc, Zpz_sc00809.1.g00080.1.sm.mkhc, Zpz_sc00810.1.g00030.1.sm.mk, Zpz_sc00811.1.g00070.1.am.mk, Zpz_sc00815.1.g00080.1.am.mk, Zpz_sc00817.1.g00040.1.am.mk, Zpz_sc00818.1.g00150.1.sm.mkhc, Zpz_sc00818.1.g00160.1.am.mk, Zpz_sc00818.1.g00240.1.es.mkhc, Zpz_sc00821.1.g00140.1.am.mk, Zpz_sc00822.1.g00070.1.am.mk, Zpz_sc00822.1.g00080.1.am.mkhc, Zpz_sc00823.1.g00040.1.am.mk, Zpz_sc00823.1.g00180.1.sm.mk, Zpz_sc00827.1.g00030.1.sm.mk, Zpz_sc00829.1.g00010.1.am.mk, Zpz_sc00829.1.g00040.1.am.mk, Zpz_sc00832.1.g00070.1.sm.mk, Zpz_sc00834.1.g00060.1.am.mkhc, Zpz_sc00836.1.g00050.1.am.mk, Zpz_sc00838.1.g00010.1.sm.mk, Zpz_sc00838.1.g00040.1.am.mk, Zpz_sc00838.1.g00090.1.sm.mk,
Zpz_sc00838.1.g00160.1.sm.mk, Zpz_sc00838.1.g00290.1.sm.mkhc, Zpz_sc00839.1.g00100.1.sm.mk, Zpz_sc00839.1.g00140.1.am.mk, Zpz_sc00841.1.g00080.1.sm.mk, Zpz_sc00841.1.g00170.1.sm.mkhc, Zpz_sc00842.1.g00140.1.am.mk, Zpz_sc00843.1.g00140.1.sm.mkhc, Zpz_sc00844.1.g00030.1.sm.mkhc, Zpz_sc00845.1.g00150.1.sm.mkhc, Zpz_sc00846.1.g00090.1.sm.mk, Zpz_sc00851.1.g00250.1.am.mk, Zpz_sc00853.1.g00010.1.am.mkhc, Zpz_sc00853.1.g00110.1.am.mk, Zpz_sc00853.1.g00140.1.sm.mk, Zpz_sc00854.1.g00260.1.am.mk, Zpz_sc00854.1.g00270.1.sm.mkhc, Zpz_sc00858.1.g00040.1.am.mk, Zpz_sc00859.1.g00140.1.sm.mkhc, Zpz_sc00860.1.g00020.1.am.mk, Zpz_sc00861.1.g00210.1.sm.mkhc, Zpz_sc00865.1.g00280.1.sm.mk, Zpz_sc00866.1.g00090.1.am.mkhc, Zpz_sc00866.1.g00130.1.am.mk, Zpz_sc00870.1.g00040.1.sm.mkhc,
Zpz_sc00870.1.g00150.1.sm.mk, Zpz_sc00872.1.g00040.1.am.mk, Zpz_sc00872.1.g00060.1.am.mk, Zpz_sc00873.1.g00110.1.am.mk, Zpz_sc00875.1.g00130.1.sm.mk, Zpz_sc00876.1.g00080.1.am.mk, Zpz_sc00876.1.g00090.1.sm.mk, Zpz_sc00876.1.g00200.1.am.mk, Zpz_sc00877.1.g00110.1.am.mk, Zpz_sc00878.1.g00260.1.am.mk, Zpz_sc00880.1.g00010.1.am.mk, Zpz_sc00880.1.g00020.1.am.mk, Zpz_sc00880.1.g00180.1.am.mk, Zpz_sc00881.1.g00100.1.am.mk, Zpz_sc00881.1.g00110.1.am.mk, Zpz_sc00882.1.g00080.1.am.mk, Zpz_sc00886.1.g00130.1.am.mk, Zpz_sc00888.1.g00010.1.am.mk, Zpz_sc00890.1.g00110.1.sm.mk, Zpz_sc00891.1.g00120.1.am.mk, Zpz_sc00891.1.g00130.1.am.mk, Zpz_sc00892.1.g00120.1.es.mkhc, Zpz_sc00892.1.g00140.1.es.mkhc, Zpz_sc00894.1.g00120.1.am.mkhc, Zpz_sc00895.1.g00040.1.am.mk,
Zpz_sc00895.1.g00070.1.sm.mkhc, Zpz_sc00896.1.g00230.1.am.mk, Zpz_sc00897.1.g00250.1.am.mkhc, Zpz_sc00898.1.g00010.1.sm.mkhc, Zpz_sc00900.1.g00220.1.am.mk, Zpz_sc00900.1.g00230.1.am.mk, Zpz_sc00901.1.g00160.1.am.mk, Zpz_sc00902.1.g00050.1.sm.mk, Zpz_sc00904.1.g00030.1.am.mk, Zpz_sc00905.1.g00110.1.am.mk, Zpz_sc00905.1.g00140.1.sm.mkhc, Zpz_sc00907.1.g00230.1.sm.mk, Zpz_sc00911.1.g00100.1.sm.mkhc, Zpz_sc00911.1.g00110.1.sm.mkhc, Zpz_sc00911.1.g00150.1.sm.mk, Zpz_sc00914.1.g00060.1.am.mkhc, Zpz_sc00915.1.g00070.1.sm.mkhc, Zpz_sc00915.1.g00150.1.sm.mk, Zpz_sc00916.1.g00060.1.sm.mkhc, Zpz_sc00916.1.g00260.1.am.mkhc, Zpz_sc00917.1.g00040.1.sm.mk, Zpz_sc00917.1.g00200.1.am.mk, Zpz_sc00917.1.g00220.1.am.mk, Zpz_sc00919.1.g00140.1.am.mk, Zpz_sc00919.1.g00210.1.sm.mkhc,
Zpz_sc00921.1.g00020.1.sm.mk, Zpz_sc00921.1.g00090.1.sm.mk, Zpz_sc00923.1.g00130.1.sm.mk, Zpz_sc00923.1.g00170.1.sm.mkhc, Zpz_sc00927.1.g00140.1.am.mk, Zpz_sc00927.1.g00200.1.am.mk, Zpz_sc00927.1.g00220.1.am.mk, Zpz_sc00928.1.g00260.1.am.mk, Zpz_sc00929.1.g00150.1.sm.mk, Zpz_sc00932.1.g00200.1.am.mk, Zpz_sc00933.1.g00160.1.am.mk, Zpz_sc00935.1.g00130.1.sm.mk, Zpz_sc00935.1.g00240.1.sm.mkhc, Zpz_sc00937.1.g00080.1.am.mk, Zpz_sc00937.1.g00180.1.sm.mkhc, Zpz_sc00938.1.g00020.1.sm.mkhc, Zpz_sc00941.1.g00090.1.am.mkhc, Zpz_sc00942.1.g00100.1.am.mkhc, Zpz_sc00943.1.g00110.1.sm.mk, Zpz_sc00946.1.g00190.1.sm.mkhc, Zpz_sc00947.1.g00160.1.sm.mkhc, Zpz_sc00949.1.g00010.1.am.mk, Zpz_sc00950.1.g00060.1.sm.mkhc, Zpz_sc00952.1.g00020.1.sm.mkhc, Zpz_sc00953.1.g00060.1.sm.mk,
Zpz_sc00954.1.g00190.1.sm.mkhc, Zpz_sc00954.1.g00200.1.sm.mkhc, Zpz_sc00956.1.g00030.1.es.mkhc, Zpz_sc00959.1.g00090.1.am.mk, Zpz_sc00960.1.g00100.1.sm.mk, Zpz_sc00960.1.g00140.1.sm.mk, Zpz_sc00961.1.g00010.1.am.mk, Zpz_sc00961.1.g00050.1.am.mk, Zpz_sc00962.1.g00060.1.am.mkhc, Zpz_sc00964.1.g00020.1.sm.mk, Zpz_sc00965.1.g00070.1.es.mkhc, Zpz_sc00966.1.g00080.1.am.mk, Zpz_sc00966.1.g00090.1.am.mk, Zpz_sc00966.1.g00220.1.am.mk, Zpz_sc00970.1.g00140.1.sm.mk, Zpz_sc00970.1.g00150.1.sm.mkhc, Zpz_sc00971.1.g00060.1.am.mkhc, Zpz_sc00972.1.g00100.1.am.mk, Zpz_sc00974.1.g00030.1.am.mk, Zpz_sc00975.1.g00040.1.am.mk, Zpz_sc00976.1.g00030.1.am.mk, Zpz_sc00976.1.g00040.1.sm.mkhc, Zpz_sc00977.1.g00060.1.sm.mkhc, Zpz_sc00977.1.g00080.1.sm.mk, Zpz_sc00979.1.g00010.1.am.mk,
Zpz_sc00981.1.g00020.1.am.mk, Zpz_sc00981.1.g00050.1.am.mk, Zpz_sc00981.1.g00070.1.sm.mkhc, Zpz_sc00982.1.g00020.1.sm.mk, Zpz_sc00985.1.g00150.1.am.mk, Zpz_sc00986.1.g00050.1.sm.mk, Zpz_sc00986.1.g00060.1.am.mk, Zpz_sc00986.1.g00190.1.sm.mkhc, Zpz_sc00987.1.g00010.1.am.mk, Zpz_sc00988.1.g00050.1.sm.mk, Zpz_sc00988.1.g00060.1.am.mk, Zpz_sc00988.1.g00140.1.am.mk, Zpz_sc00989.1.g00100.1.am.mk, Zpz_sc00990.1.g00090.1.sm.mk, Zpz_sc00991.1.g00170.1.am.mk, Zpz_sc00994.1.g00040.1.sm.mk, Zpz_sc00995.1.g00020.1.am.mk, Zpz_sc00995.1.g00030.1.sm.mk, Zpz_sc00996.1.g00100.1.am.mkhc, Zpz_sc00997.1.g00030.1.sm.mkhc, Zpz_sc00997.1.g00040.1.am.mk, Zpz_sc00998.1.g00270.1.sm.mk, Zpz_sc00999.1.g00090.1.sm.mkhc, Zpz_sc00999.1.g00210.1.sm.mkhc, Zpz_sc01003.1.g00080.1.sm.mkhc,
Zpz_sc01003.1.g00160.1.am.mk, Zpz_sc01003.1.g00280.1.am.mkhc, Zpz_sc01005.1.g00010.1.sm.mkhc, Zpz_sc01005.1.g00150.1.am.mk, Zpz_sc01006.1.g00100.1.sm.mkhc, Zpz_sc01006.1.g00170.1.am.mkhc, Zpz_sc01007.1.g00060.1.am.mk, Zpz_sc01008.1.g00010.1.am.mk, Zpz_sc01008.1.g00060.1.am.mk, Zpz_sc01011.1.g00040.1.am.mk, Zpz_sc01011.1.g00110.1.sm.mk, Zpz_sc01011.1.g00120.1.sm.mk, Zpz_sc01012.1.g00060.1.am.mk, Zpz_sc01015.1.g00050.1.am.mk, Zpz_sc01017.1.g00090.1.sm.mkhc, Zpz_sc01017.1.g00110.1.am.mk, Zpz_sc01019.1.g00020.1.sm.mk, Zpz_sc01019.1.g00030.1.sm.mk, Zpz_sc01019.1.g00150.1.sm.mkhc, Zpz_sc01023.1.g00020.1.sm.mkhc, Zpz_sc01023.1.g00190.1.sm.mk, Zpz_sc01025.1.g00070.1.am.mk, Zpz_sc01026.1.g00030.1.am.mk, Zpz_sc01028.1.g00100.1.sm.mkhc, Zpz_sc01028.1.g00140.1.am.mk,
Zpz_sc01032.1.g00170.1.sm.mk, Zpz_sc01033.1.g00040.1.am.mkhc, Zpz_sc01033.1.g00050.1.sm.mk, Zpz_sc01034.1.g00020.1.am.mkhc, Zpz_sc01036.1.g00120.1.am.mk, Zpz_sc01037.1.g00040.1.am.mk, Zpz_sc01040.1.g00090.1.am.mk, Zpz_sc01044.1.g00030.1.am.mk, Zpz_sc01045.1.g00230.1.am.mk, Zpz_sc01045.1.g00280.1.am.mk, Zpz_sc01046.1.g00050.1.am.mk, Zpz_sc01046.1.g00100.1.am.mk, Zpz_sc01048.1.g00080.1.am.mk, Zpz_sc01048.1.g00160.1.am.mk, Zpz_sc01048.1.g00170.1.am.mk, Zpz_sc01051.1.g00020.1.am.mk, Zpz_sc01054.1.g00030.1.es.mkhc, Zpz_sc01054.1.g00100.1.am.mk, Zpz_sc01055.1.g00240.1.am.mk, Zpz_sc01057.1.g00120.1.sm.mk, Zpz_sc01057.1.g00140.1.sm.mkhc, Zpz_sc01057.1.g00200.1.am.mk, Zpz_sc01058.1.g00020.1.am.mk, Zpz_sc01059.1.g00120.1.es.mkhc, Zpz_sc01062.1.g00020.1.am.mk

Regulon: Zpz_sc00663.1.g00260.1.sm.mk targets
